pyrimidine nucleobases salvage I

Organism: Ruegeria pomeroyi DSS-3
Source: RPOM246200Cyc 24.0 (computationally predicted pathway/genome database)

Identifier: PWY-7183
Synonyms: uracil salvage
Pathway class: Pyrimidine Nucleotide Salvage
Part of: superpathway of pyrimidine nucleobases salvage; pyrimidine nucleobases salvage II
Linked pathways: UMP -> UTP and CTP de novo biosynthesis
Evidence: computational

Steps:
1. 5-phospho-α-D-ribose 1-diphosphate + uracil => diphosphate + UMP (EC 2.4.2.9; URACIL-PRIBOSYLTRANS-RXN)
   enzyme: uracil phosphoribosyltransferase, encoded by SPO_RS14840

Genes (1): SPO_RS14840
